Organism: Rattus norvegicus

Ligands in cell-cell communication lists:
- Cd200 (OX-2 membrane glycoprotein): listed by ConnectomeDB2025; inferred from the human pair; PMID 15187158, 23691022, 19283782

Receptor: Cd200r1l